Organism: Lepisosteus oculatus. Proteins placed by automatic annotation (unreviewed entries).

Member: protein xylosyltransferase (EC 2.4.2.26). Genes: ENSLOCG00000006998.1 (W5MJC4), ENSLOCG00000011114.1 (W5MZ48)
  L-seryl-[protein] + UDP-alpha-D-xylose = 3-O-(beta-D-xylosyl)-L-seryl-[protein] + UDP + H(+) [RHEA:50192]

Pathway: chondroitin sulfate biosynthesis (glycan metabolism) in Lepisosteus oculatus.
